XMP biosynthesis via de novo pathway in Sitta europaea

Class: Purine metabolism. Proteins placed by automatic annotation (unreviewed entries).

Sub-pathway: XMP from IMP
Step 1 of 1: IMP dehydrogenase (EC 1.1.1.205). Genes: Impdh2 (SITEUR_R14083, A0A7L1VKT5)
  IMP + NAD(+) + H2O = XMP + NADH + H(+) [RHEA:11708]
